# Methylobacterium fujisawaense C14

Carbohydrate-active enzymes of this genome, by CAZy family (locus or protein name [GenBank protein]).
Taxonomy ID: 107400
Lineage: cellular organisms; Bacteria; Pseudomonadati; Pseudomonadota; Alphaproteobacteria; Hyphomicrobiales; Methylobacteriaceae; Methylobacterium
Glycoside Hydrolases (GH) in 51 proteins; GlycosylTransferases (GT) in 95 proteins; Carbohydrate Esterases (CE) in 2 proteins; Carbohydrate-Binding Modules (CBM) in 8 proteins

GH2 (1): ABC766_09755 [XAP11952.1]
GH3 (1): ABC766_26475 (NagZ) [XAP09199.1]
GH5 (1): ABC766_12645 [XAP12469.1]
GH10 (1): ABC766_19830 [XAP07993.1]
GH13 (4): ABC766_08845 [XAP11792.1]; ABC766_16580 [XAP07409.1]; ABC766_01090 (TreS) [XAP10383.1]; ABC766_01120 [XAP10385.1]
GH13+GH13 (1): ABC766_01085 [XAP10382.1]
GH15 (3): ABC766_32870 [XAP13647.1]; ABC766_27000 [XAP09296.1]; ABC766_28290 [XAP09533.1]
GH16 (1): ABC766_15500 [XAP13009.1]
GH19 (4): ABC766_00450 [XAP10263.1]; ABC766_29300 [XAP09724.1]; ABC766_27545 (fragment) [XAP09402.1]; ABC766_27330 [XAP09360.1]
GH23 (10): ABC766_08735 [XAP11770.1]; ABC766_21345 [XAP13287.1]; ABC766_09490 [XAP13156.1]; ABC766_33540 [XAP13690.1]; ABC766_15350 [XAP12980.1]; ABC766_29320 [XAP09728.1]; ABC766_11400 [XAP12235.1]; ABC766_05020 [XAP11090.1]; ABC766_19965 [XAP08018.1]; ABC766_30935 [XAP10029.1]
GH25 (1): ABC766_11835 [XAP12316.1]
GH65 (1): ABC766_18520 [XAP07758.1]
GH74 (1): ABC766_23060 [XAP08581.1]
GH77+GH13 (1): ABC766_01080 [XAP10381.1]
GH102 (1): ABC766_20795 [XAP08169.1]
GH103 (4): ABC766_10790 [XAP12130.1]; ABC766_08250 [XAP11683.1]; ABC766_22565 [XAP08494.1]; ABC766_04295 [XAP10956.1]
GH133 (1): ABC766_24465 [XAP08834.1]
GH176 (1): ABC766_23740 [XAP08705.1]
GH186 (3): ABC766_27640 [XAP09417.1]; ABC766_25400 [XAP09004.1]; ABC766_19855 [XAP07998.1]
GHnc (5): ABC766_22415 [XAP08467.1]; ABC766_24470 [XAP08835.1]; ABC766_00660 [XAP10303.1]; ABC766_20510 [XAP08115.1]; ABC766_12045 [XAP12358.1]
GT1 (6): ABC766_24950 (fragment) [XAP08921.1]; ABC766_26185 [XAP09146.1]; ABC766_26175 [XAP09144.1]; ABC766_19995 [XAP08024.1]; ABC766_24540 [XAP08849.1]; ABC766_30190 [XAP09894.1]
GT2 (29): ABC766_25395 (MdoH) [XAP09003.1]; ABC766_12040 [XAP12357.1]; ABC766_01210 [XAP10401.1]; ABC766_06760 [XAP11408.1]; ABC766_21185 [XAP08242.1]; ABC766_13705 [XAP12672.1]; ABC766_21885 [XAP08371.1]; ABC766_00935 [XAP10353.1]; ABC766_15610 [XAP13031.1]; ABC766_02870 (fragment) [XAP10704.1]; ABC766_15470 [XAP13004.1]; ABC766_03180 [XAP10754.1]; ABC766_25445 [XAP09012.1]; ABC766_21050 [XAP08217.1]; ABC766_23055 [XAP08580.1]; ABC766_12010 [XAP12351.1]; ABC766_06380 [XAP11336.1]; ABC766_13330 [XAP12603.1]; ABC766_18880 [XAP07817.1]; ABC766_29010 [XAP09670.1]; ABC766_03060 (fragment) [XAP10739.1]; ABC766_01205 [XAP10400.1]; ABC766_15580 [XAP13025.1]; ABC766_15505 [XAP13010.1]; ABC766_24500 [XAP08841.1]; ABC766_15595 [XAP13028.1]; ABC766_19860 (MdoH) [XAP07999.1]; ABC766_21890 [XAP08372.1]; ABC766_15465 [XAP13003.1]
GT2+GT2 (2): ABC766_03190 [XAP10756.1]; ABC766_31710 [XAP13396.1]
GT2+GTnc (2): ABC766_02975 [XAP10723.1]; ABC766_01220 [XAP10403.1]
GT4 (28): ABC766_12460 [XAP12433.1]; ABC766_23695 [XAP08696.1]; ABC766_12655 [XAP12471.1]; ABC766_23050 [XAP08579.1]; ABC766_12050 [XAP12359.1]; ABC766_27510 [XAP09396.1]; ABC766_03085 [XAP10741.1]; ABC766_09810 [XAP13163.1]; ABC766_09800 [XAP11960.1]; ABC766_03090 [XAP10742.1]; ABC766_03275 [XAP10770.1]; ABC766_21380 [XAP08277.1]; ABC766_13325 [XAP12602.1]; ABC766_12650 [XAP12470.1]; ABC766_17235 [XAP07514.1]; ABC766_12465 [XAP12434.1]; ABC766_09805 [XAP11961.1]; ABC766_26180 [XAP09145.1]; ABC766_05405 [XAP11157.1]; ABC766_26740 [XAP09248.1]; ABC766_21000 [XAP08207.1]; ABC766_09795 [XAP11959.1]; ABC766_23735 [XAP08704.1]; ABC766_23340 [XAP08632.1]; ABC766_12020 [XAP12353.1]; ABC766_09785 [XAP11957.1]; ABC766_24110 [XAP13323.1]; ABC766_17230 [XAP07513.1]
GT8 (1): ABC766_15590 [XAP13027.1]
GT19 (1): ABC766_22180 (LpxB) [XAP08421.1]
GT20 (1): ABC766_01675 [XAP10484.1]
GT21 (2): ABC766_20070 [XAP08038.1]; ABC766_04220 (HpnI) [XAP10942.1]
GT25 (1): ABC766_22815 (fragment) [XAP13304.1]
GT26 (2): ABC766_23045 [XAP08578.1]; ABC766_12475 [XAP12436.1]
GT28 (1): ABC766_28030 (MurG) [XAP09484.1]
GT30 (1): ABC766_04645 [XAP11022.1]
GT35 (1): ABC766_01125 [XAP10386.1]
GT51 (7): ABC766_06195 (MtgA) [XAP11302.1]; ABC766_04530 (PbpC) [XAP11001.1]; ABC766_21320 [XAP08269.1]; ABC766_23615 [XAP08681.1]; ABC766_17210 [XAP07509.1]; ABC766_04700 [XAP11032.1]; ABC766_08850 [XAP11793.1]
GT107 (1): ABC766_04350 [XAP10967.1]
GT119 (1): ABC766_28025 [XAP09483.1]
GT121 (1): ABC766_12005 [XAP12350.1]
GTnc (5): ABC766_20980 (fragment) [XAP08204.1]; ABC766_02720 [XAP10679.1]; ABC766_02705 [XAP10676.1]; ABC766_25370 [XAP08998.1]; ABC766_21180 [XAP08241.1]
CE11 (2): ABC766_25935 [XAP09101.1]; ABC766_28070 (LpxC) [XAP09492.1]
CBM47 (1): ABC766_03205 [XAP10759.1]
CBM48+GH13 (4): ABC766_01670 (GlgX) [XAP10483.1]; ABC766_03355 (GlgX) [XAP10777.1]; ABC766_01095 (GlgB) [XAP10384.1]; ABC766_01075 (TreZ) [XAP10380.1]
CBM50 (3): ABC766_30730 [XAP13387.1]; ABC766_28470 [XAP09568.1]; ABC766_29865 [XAP09832.1]